# Mfsd4a
Organism: Mus musculus (translated from human by orthology)
Evidence: text mining, prediction, high-throughput screens or automatic expansion of pathway diagrams; not curated as such by hand
Identifier: Q6PDC8
Protein name: Solute carrier family 60 member 1

Text-mined or predicted regulation:
- Transcription factors without a cited paper, each regulates transcription of Mfsd4a: Ctcf, E2f1, Egr1, Ets1, Gata3, Hnf4a, Tfap2c [PAZAR, DoRothEA confidence D]